A KEGG organism pathway
Organism: Treponema denticola (Prokaryotes > Bacteria > Spirochaetota > Treponema)
Genes are placed on KEGG's reference pathway by orthology. The organism may not use every step.

Reactions:
* D-Glucose 1-phosphate => dTDP-glucose. dTTP + D-Glucose 1-phosphate <=> Diphosphate + dTDP-glucose (R02328, EC 2.7.7.24). Catalysed by glucose-1-phosphate thymidylyltransferase: rfbA (TDE_1440).
* dTDP-glucose => dTDP-4-oxo-6-deoxy-D-glucose. dTDP-glucose <=> dTDP-4-oxo-6-deoxy-D-glucose + H2O (R06513, EC 4.2.1.46). Catalysed by dTDP-glucose 4,6-dehydratase: rfbB (TDE_1441).

Compounds on the reference map, across all species:
D-Glucose 1-phosphate; dTDP-glucose; dTDP-4-amino-4,6-dideoxy-D-glucose; Acarbose; dTDP-4-oxo-6-deoxy-D-glucose; Validamycin A; 2-epi-5-epi-Valiolone; 2-epi-5-epi-Valiolone 7-phosphate; 5-epi-Valiolone 7-phosphate; 5-epi-Valiolone; 2-Keto-5-epi-valiolone; Valienone; Valienone 7-phosphate; Salbostatin; Cetoniacytone A; Validoxylamine A; alpha-D-Sedoheptulopyranose 7-phosphate; Acarbose 7IV-phosphate; 5-epi-Valiolol 7-phosphate; 1-epi-Valienol 7-phosphate; 1,7-Diphospho-1-epi-valienol; NDP-1-epi-valienol 7-phosphate; dTDP-acarviose-7-phosphate; 1-epi-Valienol 1-phosphate; NDP-1-epi-valienol; Salbostatin 6'-phosphate; Validamine 7-phosphate; Validone 7-phosphate; Validoxylamine A 7'-phosphate; 2-Amino-5-epi-valiolone; 2-Aminovalienone; Cetoniacytone B; Validamycin B; Valienol 1-phosphate; GDP-valienol; Valienol 7-phosphate

This pathway is Acarbose and validamycin biosynthesis - Treponema denticola.
KEGG pathway tde00525
Class: Metabolism > Biosynthesis of other secondary metabolites

Related pathways:
* Pentose phosphate pathway; Amino sugar and nucleotide sugar metabolism
